Organism: Oryza sativa Kitaake
Source: MapMan bin assignment (PLAZA 5.0)

NOC complexes (4):
OsKitaake12g046700, OsKitaake09g007900, OsKitaake06g164900, OsKitaake10g144900

Factor (1):
OsKitaake05g126700

Factor (1):
OsKitaake08g253200

ATP-dependent factor (1):
OsKitaake10g119300

Factor (1):
OsKitaake10g202600

Factor (2):
OsKitaake11g000700, OsKitaake12g003700

MapMan bin: Protein biosynthesis > ribosome biogenesis > large ribosomal subunit (LSU) > LSU processome > pre-60S ribosomal subunit nuclear export
Identifier: 17.1.2.2.2
Parent bin: Protein biosynthesis > ribosome biogenesis > large ribosomal subunit (LSU) > LSU processome
Child terms with annotated genes: Protein biosynthesis > ribosome biogenesis > large ribosomal subunit (LSU) > LSU processome > pre-60S ribosomal subunit nuclear export > NOC export complexes (4); Protein biosynthesis > ribosome biogenesis > large ribosomal subunit (LSU) > LSU processome > pre-60S ribosomal subunit nuclear export > export factor (ARX1) (1); Protein biosynthesis > ribosome biogenesis > large ribosomal subunit (LSU) > LSU processome > pre-60S ribosomal subunit nuclear export > export factor (Bud20) (1); Protein biosynthesis > ribosome biogenesis > large ribosomal subunit (LSU) > LSU processome > pre-60S ribosomal subunit nuclear export > ATP-dependent export factor (MDN1) (1); Protein biosynthesis > ribosome biogenesis > large ribosomal subunit (LSU) > LSU processome > pre-60S ribosomal subunit nuclear export > export factor (NMD3) (1); Protein biosynthesis > ribosome biogenesis > large ribosomal subunit (LSU) > LSU processome > pre-60S ribosomal subunit nuclear export > export factor (MRT4) (2)
